# Aminoacyl-tRNA biosynthesis - Sinorhizobium alkalisoli
KEGG pathway eak00970
Organism: Sinorhizobium alkalisoli (Prokaryotes > Bacteria > Alphaproteobacteria > Sinorhizobium)
Genes are placed on KEGG's reference pathway by orthology. The organism may not use every step.
Class: Genetic Information Processing > Translation

[Reactions]
L-Glutamate => L-Glutamyl-tRNA(Glu). tRNA(Glu) + L-Glutamate + ATP <=> L-Glutamyl-tRNA(Glu) + Diphosphate + AMP (R05578, EC 6.1.1.17). Catalysed by glutamyl-tRNA synthetase: EKH55_2853.

[Other genes on the map]
EKH55_t32: tRNA-Ala [K14218]
EKH55_t38: tRNA-Ala [K14218]
EKH55_t44: tRNA-Ala [K14218]
EKH55_t50: tRNA-Ala [K14218]
EKH55_t53: tRNA-Ala [K14218]
EKH55_t01: tRNA-Arg [K14219]
EKH55_t27: tRNA-Arg [K14219]
EKH55_t36: tRNA-Arg [K14219]
EKH55_t46: tRNA-Arg [K14219]
EKH55_t30: tRNA-Asn [K14220]
EKH55_t14: tRNA-Asp [K14221]
EKH55_t15: tRNA-Asp [K14221]
EKH55_t31: tRNA-Cys [K14222]
EKH55_t07: tRNA-Gln [K14223]
EKH55_t08: tRNA-Gln [K14223]
EKH55_t22: tRNA-Glu [K14224]
EKH55_t23: tRNA-Glu [K14224]
EKH55_t24: tRNA-Glu [K14224]
EKH55_t25: tRNA-Glu [K14224]
EKH55_t03: tRNA-Gly [K14225]
EKH55_t18: tRNA-Gly [K14225]
EKH55_t47: tRNA-Gly [K14225]
EKH55_t06: tRNA-His [K14226]
EKH55_t39: tRNA-Ile [K14227]
EKH55_t45: tRNA-Ile [K14227]
EKH55_t49: tRNA-Ile [K14227]
EKH55_t20: tRNA-Leu [K14228]
EKH55_t21: tRNA-Leu [K14228]
EKH55_t29: tRNA-Leu [K14228]
EKH55_t40: tRNA-Leu [K14228]
EKH55_t54: tRNA-Leu [K14228]
EKH55_t28: tRNA-Lys [K14229]
EKH55_t34: tRNA-Lys [K14229]
EKH55_t11: tRNA-Met [K14230]
EKH55_t35: tRNA-Met [K14230]
EKH55_t37: tRNA-Met [K14230]
EKH55_t41: tRNA-Met [K14230]
EKH55_t43: tRNA-Met [K14230]
EKH55_t51: tRNA-Met [K14230]
EKH55_t05: tRNA-Phe [K14231]
EKH55_t09: tRNA-Pro [K14232]
EKH55_t12: tRNA-Pro [K14232]
EKH55_t26: tRNA-Pro [K14232]
EKH55_t10: tRNA-Ser [K14233]
EKH55_t33: tRNA-Ser [K14233]
EKH55_t48: tRNA-Ser [K14233]
EKH55_t52: tRNA-Ser [K14233]
EKH55_t02: tRNA-Thr [K14234]
EKH55_t04: tRNA-Thr [K14234]
EKH55_t16: tRNA-Thr [K14234]
EKH55_t19: tRNA-Trp [K14235]
EKH55_t17: tRNA-Tyr [K14236]
EKH55_t13: tRNA-Val [K14237]
EKH55_t42: tRNA-Val [K14237]
EKH55_1072: Aspartyl-tRNA(Asn) amidotransferase subunit
EKH55_3399: Asp-tRNAAsn/Glu-tRNAGln amidotransferase
EKH55_1074: Aspartyl-tRNA(Asn) amidotransferase subunit
EKH55_1071: Aspartyl-tRNA(Asn) amidotransferase subunit
